Organism: Oryza sativa Japonica Group
Source: MapMan bin assignment (MapMan store resource 541)

Genes assigned to this bin (1):
- LOC4325645 (protein PLASTID MOVEMENT IMPAIRED 2)

MapMan bin: Cytoskeleton organisation > plastid movement > WEB1-PMI2 actin filament reorganisation complex > component PMI2
Identifier: 20.5.7.2
Parent bin: Cytoskeleton organisation > plastid movement > WEB1-PMI2 actin filament reorganisation complex
